Riboflavin/FAD biosynthesis in Lacunisphaera limnophila IG16b

Genome GCF_001746835.1 (Verrucomicrobiota); 7 of 12 orthologous groups present.

- ribA, GTP cyclohydrolase II (COG0807; EC 3.5.4.25): Verru16B_RS08540 (WP_069961890.1, 358 aa)
- RibD1, Diaminohydroxyphosphoribosylaminopyrimidine deaminase (COG0117; EC 3.5.4.26): Verru16B_RS12145 (WP_069962527.1, 386 aa)
- RibD2, 5-amino-6-(5-phosphoribosylamino)uracil reductase (COG1985; EC 1.1.1.193): Verru16B_RS12145 (WP_069962527.1, 386 aa)
- RibB, 3,4-dihydroxy-2-butanone 4-phosphate synthase (COG0108; EC 4.1.99.12): Verru16B_RS08540 (WP_069961890.1, 358 aa)
- RibE, 6,7-dimethyl-8-ribityllumazine synthase (COG0054; EC 2.5.1.78): Verru16B_RS08545 (WP_069961891.1, 159 aa)
- RibC, Riboflavin synthase (COG0307; EC 2.5.1.9): Verru16B_RS16790 (WP_069963796.1, 201 aa)
- RibF1, FAD synthase (COG0196; EC 2.7.7.2): Verru16B_RS00075 (WP_069960376.1, 316 aa)
Not found in this genome: gch3 (COG2429), ArfB (COG1402), RibCA (COG1731), RifK (COG1339), RibL (COG0615)
